# Spliceosome - Agelaius tricolor (tricolored blackbird)
KEGG pathway atrc03040
Organism: Agelaius tricolor (tricolored blackbird) (Eukaryotes > Animals > Birds > Passeriformes)
The steps and any description are KEGG's general ones. This genome's genes are matched to them by orthology.
Only part of this genome's gene assignments is listed here.
Class: Genetic Information Processing > Transcription

[Genes]
  HSPA8 (139601100): heat shock 70kDa protein 1/6/8 [K03283]
  SNW1 (139589875): SNW domain-containing protein 1 [K06063]
  PPIE (139602823): peptidyl-prolyl isomerase E (cyclophilin E) [K09564; EC 5.2.1.8]
  PPIH (139600595): peptidyl-prolyl isomerase H (cyclophilin H) [K09567; EC 5.2.1.8]
  PRPF19 (139590528): pre-mRNA-processing factor 19 [K10599; EC 2.3.2.27]
  SNRPB (139599530): small nuclear ribonucleoprotein B and B' [K11086]
  SNRPD1 (139591230): small nuclear ribonucleoprotein D1 [K11087]
  SNRPD3 (139598803): small nuclear ribonucleoprotein D3 [K11088]
  SNRPA (139605274): U1 small nuclear ribonucleoprotein A [K11091]
  SNRPA1 (139596741): U2 small nuclear ribonucleoprotein A' [K11092]
  SNRNP70 (139586647): U1 small nuclear ribonucleoprotein 70kDa [K11093]
  SNRPB2 (139589143): U2 small nuclear ribonucleoprotein B'' [K11094]
  SNRPC (139601389): U1 small nuclear ribonucleoprotein C [K11095]
  SNRPD2 (139586494): small nuclear ribonucleoprotein D2 [K11096]
  SNRPE (139601205): small nuclear ribonucleoprotein E [K11097]
  SNRPF (139588186): small nuclear ribonucleoprotein F [K11098]
  SART1 (139587147): U4/U6.U5 tri-snRNP-associated protein 1 [K11984]
  LSM2 (139586847): U6 snRNA-associated Sm-like protein LSm2 [K12621]
  LSM3 (139595866): U6 snRNA-associated Sm-like protein LSm3 [K12622]
  LSM4 (139602195): U6 snRNA-associated Sm-like protein LSm4 [K12623]
  LSM5 (139588784): U6 snRNA-associated Sm-like protein LSm5 [K12624]
  LSM6 (139592094): U6 snRNA-associated Sm-like protein LSm6 [K12625]
  LSM7 (139602332): U6 snRNA-associated Sm-like protein LSm7 [K12626]
  LSM8 (139588400): U6 snRNA-associated Sm-like protein LSm8 [K12627]
  PRPF4 (139603133): U4/U6 small nuclear ribonucleoprotein PRP4 [K12662]
  PPIL1 (139601306): peptidyl-prolyl cis-trans isomerase-like 1 [K12733; EC 5.2.1.8]
  HNRNPA1 (139586020): heterogeneous nuclear ribonucleoprotein A1/A3 [K12741]
  HNRNPA3 (139593654): heterogeneous nuclear ribonucleoprotein A1/A3 [K12741]
  DDX46 (139597671): ATP-dependent RNA helicase DDX46/PRP5 [K12811; EC 5.6.2.7]
  139586846: ATP-dependent RNA helicase UAP56/SUB2 [K12812; EC 5.6.2.7]
  DHX16 (139586803): pre-mRNA-splicing factor ATP-dependent RNA helicase DHX16 [K12813; EC 5.6.2.6]
  DHX38 (139596550): pre-mRNA-splicing factor ATP-dependent RNA helicase DHX38/PRP16 [K12815; EC 5.6.2.6]
  CDC40 (139595463): pre-mRNA-processing factor 17 [K12816]
  PRPF18 (139588547): pre-mRNA-splicing factor 18 [K12817]
  DHX8 (139601790): ATP-dependent RNA helicase DHX8/PRP22 [K12818; EC 5.6.2.6]
  SLU7 (139597636): pre-mRNA-processing factor SLU7 [K12819]
  DHX15 (139592550): pre-mRNA-splicing factor ATP-dependent RNA helicase DHX15/PRP43 [K12820; EC 5.6.2.6]
  PRPF40A (139593956): pre-mRNA-processing factor 40 [K12821]
  RBM25 (139590096): RNA-binding protein 25 [K12822]
  DDX5 (139601864): ATP-dependent RNA helicase DDX5/DBP2 [K12823; EC 5.6.2.7]
  TCERG1 (139597888): transcription elongation regulator 1 [K12824]
  SF3A1 (139598864): splicing factor 3A subunit 1 [K12825]
  SF3A2 (139602264): splicing factor 3A subunit 2 [K12826]
  SF3A3 (139602892): splicing factor 3A subunit 3 [K12827]
  SF3B1 (139593555): splicing factor 3B subunit 1 [K12828]
  SF3B2 (139587152): splicing factor 3B subunit 2 [K12829]
  SF3B3 (139596330): splicing factor 3B subunit 3 [K12830]
  SF3B4 (139584958): splicing factor 3B subunit 4 [K12831]
  SF3B5 (139592978): splicing factor 3B subunit 5 [K12832]
  SF3B6 (139595948): pre-mRNA branch site protein p14 [K12833]
  PHF5A (139588069): PHD finger-like domain-containing protein 5A [K12834]
  DDX42 (139601794): ATP-dependent RNA helicase DDX42 [K12835; EC 5.6.2.7]
  U2AF1 (139591545): splicing factor U2AF 35 kDa subunit [K12836]
  U2AF2 (139587023): splicing factor U2AF 65 kDa subunit [K12837]
  139585437: poly(U)-binding-splicing factor PUF60 [K12838]
  SMNDC1 (139599142): survival of motor neuron-related-splicing factor 30 [K12839]
  RBM17 (139588579): splicing factor 45 [K12840]
  CHERP (139602217): calcium homeostasis endoplasmic reticulum protein [K12841]
  U2SURP (139594932): U2-associated protein SR140 [K12842]
  PRPF3 (139585117): U4/U6 small nuclear ribonucleoprotein PRP3 [K12843]
  139586597: U4/U6 small nuclear ribonucleoprotein Prp31 isoform X1 [K12844]
  139586762: LOW QUALITY PROTEIN: U4/U6 small nuclear ribonucleoprotein Prp31-like [K12844]
  SNU13 (139588078): U4/U6 small nuclear ribonucleoprotein SNU13 [K12845]
  SNRNP27 (139585232): U4/U6.U5 tri-snRNP-associated protein 3 [K12846]
  USP39 (139585211): U4/U6.U5 tri-snRNP-associated protein 2 [K12847]
  ZMAT2 (139597585): U4/U6.U5 tri-snRNP component SNU23 [K12848]
  PRPF38A (139594513): pre-mRNA-splicing factor 38A [K12849]
  PRPF38B (139594254): pre-mRNA-splicing factor 38B [K12850]
  EFTUD2 (139601575): 116 kDa U5 small nuclear ribonucleoprotein component [K12852]
  SNRNP200 (139585157): pre-mRNA-splicing helicase BRR2 [K12854; EC 5.6.2.6]
  PRPF6 (139599469): pre-mRNA-processing factor 6 [K12855]
  PRPF8 (139599969): pre-mRNA-processing factor 8 [K12856]
  SNRNP40 (139602808): Prp8 binding protein [K12857]
  DDX23 (139604796): ATP-dependent RNA helicase DDX23/PRP28 [K12858; EC 5.6.2.7]
  TXNL4A (139601450): U5 snRNP protein, DIM1 family [K12859]
  CDC5L (139599725): pre-mRNA-splicing factor CDC5/CEF1 [K12860]
  BCAS2 (139601171): pre-mRNA-splicing factor SPF27 [K12861]
  PLRG1 (139592282): pleiotropic regulator 1 [K12862]
  CWC15 (139592677): protein CWC15 [K12863]
  CTNNBL1 (139599404): beta-catenin-like protein 1 [K12864]
  PQBP1 (139586867): polyglutamine-binding protein 1 [K12865]
  WBP11 (139588139): WW domain-binding protein 11 [K12866]
  XAB2 (139585684): pre-mRNA-splicing factor SYF1 [K12867]
  SYF2 (139602944): pre-mRNA-splicing factor SYF2 [K12868]
  CRNKL1 (139585100): crooked neck [K12869]
  ISY1 (139596069): pre-mRNA-splicing factor ISY1 [K12870]
  CCDC12 (139605000): coiled-coil domain-containing protein 12 [K12871]
  RBM22 (139597736): pre-mRNA-splicing factor RBM22/SLT11 [K12872]
  BUD31 (139598025): bud site selection protein 31 [K12873]
  AQR (139590006): intron-binding protein aquarius [K12874]
  ACIN1 (139586657): apoptotic chromatin condensation inducer in the nucleus [K12875]
  RBM8A (139585036): RNA-binding protein 8A [K12876]
  MAGOH (139594525): protein mago nashi [K12877]
  THOC1 (139585323): THO complex subunit 1 [K12878]
  THOC2 (139597285): THO complex subunit 2 [K12879]
  THOC3 (139597789): THO complex subunit 3 [K12880]
  ALYREF (139601965): THO complex subunit 4 [K12881]
  NCBP1 (139588842): nuclear cap-binding protein subunit 1 [K12882]
  NCBP2 (139594955): nuclear cap-binding protein subunit 2 [K12883]
  139597343: nuclear cap-binding protein subunit 2 [K12883]
  HNRNPC (139586679): heterogeneous nuclear ribonucleoprotein C1/C2 [K12884]
  RBMX (139597126): heterogeneous nuclear ribonucleoprotein G [K12885]
  HNRNPK (139588969): heterogeneous nuclear ribonucleoprotein K [K12886]
  139598964: heterogeneous nuclear ribonucleoprotein K [K12886]
  139602231: heterogeneous nuclear ribonucleoprotein M [K12887]
  HNRNPU (139591024): heterogeneous nuclear ribonucleoprotein U [K12888]
  SRSF1 (139599914): serine/arginine-rich splicing factor 1 [K12890]
  SRSF2 (139602596): serine/arginine-rich splicing factor 2/8 [K12891]
  SRSF3 (139601163): serine/arginine-rich splicing factor 3 [K12892]
  139590060: serine/arginine-rich splicing factor 4/5/6 [K12893]
  SRSF5 (139590074): serine/arginine-rich splicing factor 4/5/6 [K12893]
  SRSF4 (139603005): serine/arginine-rich splicing factor 4/5/6 [K12893]
  SRSF6 (139604282): serine/arginine-rich splicing factor 4/5/6 [K12893]
  SRSF7 (139588461): serine/arginine-rich splicing factor 7 [K12896]
  139588464: serine/arginine-rich splicing factor 7 [K12896]
  TRA2A (139591064): transformer-2 protein [K12897]
  TRA2B (139594819): transformer-2 protein [K12897]
  EIF4A3 (139588520): ATP-dependent RNA helicase [K13025; EC 5.6.2.7]
  139586343: splicing factor 1 [K13095]
  FUS (139586180): RNA-binding protein FUS [K13098]
  BUD13 (139601027): pre-mRNA-splicing factor CWC26 [K13106]
  RBMX2 (139597453): RNA-binding motif protein, X-linked 2 [K13107]
  SNIP1 (139602949): smad nuclear-interacting protein 1 [K13108]
  THOC5 (139598850): THO complex subunit 5 [K13174]
  THOC6 (139586412): THO complex subunit 6 [K13175]
  THOC7 (139595789): THO complex subunit 7 [K13176]
  139588731: U5 spliceosomal RNA [K14279]
  139594628: U5 spliceosomal RNA [K14279]
  139594639: U5 spliceosomal RNA [K14279]
  139594648: U5 spliceosomal RNA [K14279]
  CASC3 (139601694): protein CASC3 [K14323]
  CWC25 (139601706): pre-mRNA-splicing factor CWC25 [K28450]
  YJU2 (139602237): splicing factor YJU2 [K28527]
